Organism: Panthera tigris altaica. Proteins placed by automatic annotation (unreviewed entries).

Member: glycogen(starch) synthase (EC 2.4.1.11). Genes: ENSPTIG00000008157.1 (A0A8C9JGI1), ENSPTIG00000019222.1 (A0A8C9KDV0)
  [(1->4)-alpha-D-glucosyl](n) + UDP-alpha-D-glucose = [(1->4)-alpha-D-glucosyl](n+1) + UDP + H(+) [RHEA:18549]
Member: UTP--glucose-1-phosphate uridylyltransferase (EC 2.7.7.9). Genes: ENSPTIG00000012159.1 (A0A8C9JYQ9)
  alpha-D-glucose 1-phosphate + UTP + H(+) = UDP-alpha-D-glucose + diphosphate [RHEA:19889]

Pathway: glycogen biosynthesis (glycan biosynthesis) in Panthera tigris altaica.
